D-alanine biosynthesis in Chryseolinea serpens

Class: Amino-acid biosynthesis. Proteins placed by automatic annotation (unreviewed entries).

Sub-pathway: D-alanine from L-alanine
Step 1 of 1: alanine racemase (EC 5.1.1.1). Genes: SAMN04488109_6669 (A0A1M5XKT5)
  L-alanine = D-alanine [RHEA:20249]
